L-homocysteine biosynthesis in Desulfitobacterium dehalogenans ATCC 51507

Class: Amino-acid biosynthesis. Proteins placed by automatic annotation (unreviewed entries).

Sub-pathway: L-homocysteine from S-adenosyl-L-homocysteine
Step 1 of 1: adenosylhomocysteinase (EC 3.13.2.1). Genes: ahcY (Desde_2517, I4AA62), ahcY (Desde_3829, I4ADR2)
  S-adenosyl-L-homocysteine + H2O = L-homocysteine + adenosine [RHEA:21708]
